Dimethylallyl diphosphate biosynthesis in Drosophila mauritiana

Class: Isoprenoid biosynthesis. Proteins placed by automatic annotation (unreviewed entries).

Sub-pathway: dimethylallyl diphosphate from isopentenyl diphosphate
Step 1 of 1: isopentenyl-diphosphate Delta-isomerase (EC 5.3.3.2). Genes: LOC117142603 (A0A6P8K1N9)
  isopentenyl diphosphate = dimethylallyl diphosphate [RHEA:23284]
